Pathway: SNARE interactions in vesicular transport - Toxoplasma gondii
KEGG pathway tgo04130
Organism: Toxoplasma gondii (Eukaryotes > Protists > Alveolates > Apicomplexans)
The steps and any description are KEGG's general ones. This genome's genes are matched to them by orthology.
Class: Genetic Information Processing > Folding, sorting and degradation

## Interactions and regulation (reference wiring, genes placed by orthology)
TGME49_299180/TGME49_215420 activates TGME49_242080/TGME49_311320/TGME49_278160.
TGME49_205030 activates the complex of TGME49_270070 + TGME49_223620 + TGME49_226600.

## Genes
TGME49_209820 (7897168): syntaxin protein [K08486]
TGME49_247930 (7895959): SNARE domain-containing protein [K08489]
TGME49_226600 (7897613): syntaxin 5, putative [K08490]
TGME49_242080 (7893932): hypothetical protein [K08493]
TGME49_311320 (7895535): hypothetical protein [K08493]
TGME49_278160 (7900378): vesicle transport V-snare protein [K08493]
TGME49_223620 (29769021): golgi SNARE, putative [K08496]
TGME49_205030 (7894412): hypothetical protein [K08504]
TGME49_257520 (7894840): synaptobrevin protein [K08515]
TGME49_230430 (7899832): vesicle-associated membrane protein, putative [K08515]
TGME49_248100 (7895966): synaptobrevin protein [K08515]
TGME49_299180 (7895777): prenylated protein, putative [K08516]
TGME49_215420 (7897040): SNARE protein [K08516]
TGME49_270070 (7894536): synaptobrevin family protein [K08517]
